One subsystem of ecModel_batch (Yeast-Species-GEMs, ec_Saccharomyces_eubayanus_GEM), a genome-scale metabolic model of Saccharomyces eubayanus: 117 reactions and 19 genes.

1. acetyl-CoA C-acyltransferase (palmitoyl-CoA), EC 2.3.1.16
   3-oxooctadecanoyl-CoA + coenzyme A → acetyl-CoA + palmitoyl-CoA  (peroxisome)
   Genes: POT1 [A0A0L8RH01_SACEU]

2. acyl-CoA oxidase (hexadecanoyl-CoA), EC 1.3.3.6
   oxygen + palmitoyl-CoA → hexadec-2-enoyl-CoA + hydrogen peroxide  (peroxisome)
   Genes: POX1 [A0A0L8RJI5_SACEU]

3. fatty-acid--CoA ligase (hexadecanoate) (reversible), EC 6.2.1.3
   AMP + diphosphate + palmitoyl-CoA → ATP + coenzyme A + palmitate  (peroxisome)
   Genes: FAA2 [A0A0L8RKI1_SACEU]

4. fatty-acid--CoA ligase (hexadecanoate), EC 6.2.1.3
   ATP + coenzyme A + palmitate → AMP + diphosphate + palmitoyl-CoA  (peroxisome)
   Genes: FAA2 [A0A0L8RKI1_SACEU]

5. acetyl-CoA C-acyltransferase (tetracosanoyl-CoA), EC 2.3.1.16
   3-oxohexacosanoyl-CoA + coenzyme A → acetyl-CoA + tetracosanoyl-CoA  (peroxisome)
   Genes: POT1 [A0A0L8RH01_SACEU]

6. acyl-CoA oxidase (tetracosanoyl-CoA), EC 1.3.3.6
   oxygen + tetracosanoyl-CoA → hydrogen peroxide + trans-tetracos-2-enoyl-CoA  (peroxisome)
   Genes: POX1 [A0A0L8RJI5_SACEU]

7. acetyl-CoA C-acyltransferase (myristoyl-CoA), EC 2.3.1.16
   3-oxopalmitoyl-CoA + coenzyme A → acetyl-CoA + myristoyl-CoA  (peroxisome)
   Genes: POT1 [A0A0L8RH01_SACEU]

8. acyl-CoA oxidase (tetradecanoyl-CoA), EC 1.3.3.6
   myristoyl-CoA + oxygen → hydrogen peroxide + trans-tetradec-2-enoyl-CoA  (peroxisome)
   Genes: POX1 [A0A0L8RJI5_SACEU]

9. fatty-acid--CoA ligase (tetradecanoate) (reversible), EC 6.2.1.3
   AMP + diphosphate + myristoyl-CoA → ATP + coenzyme A + myristate  (peroxisome)
   Genes: FAA2 [A0A0L8RKI1_SACEU]

10. fatty-acid--CoA ligase (tetradecanoate), EC 6.2.1.3
   ATP + coenzyme A + myristate → AMP + diphosphate + myristoyl-CoA  (peroxisome)
   Genes: FAA2 [A0A0L8RKI1_SACEU]

11. acetyl-CoA C-acyltransferase (lauroyl-CoA), EC 2.3.1.16
   3-oxotetradecanoyl-CoA + coenzyme A → acetyl-CoA + lauroyl-CoA  (peroxisome)
   Genes: POT1 [A0A0L8RH01_SACEU]

12. acyl-CoA oxidase (dodecanoyl-CoA), EC 1.3.3.6
   lauroyl-CoA + oxygen → hydrogen peroxide + trans-dodec-2-enoyl-CoA  (peroxisome)
   Genes: POX1 [A0A0L8RJI5_SACEU]

13. fatty-acid--CoA ligase (dodecanoate) (reversible), EC 6.2.1.3
   AMP + diphosphate + lauroyl-CoA → ATP + coenzyme A + laurate  (peroxisome)
   Genes: FAA2 [A0A0L8RKI1_SACEU]

14. fatty-acid--CoA ligase (dodecanoate), EC 6.2.1.3
   ATP + coenzyme A + laurate → AMP + diphosphate + lauroyl-CoA  (peroxisome)
   Genes: FAA2 [A0A0L8RKI1_SACEU]

15. acetyl-CoA C-acyltransferase (octanoyl-CoA), EC 2.3.1.16
   3-oxodecanoyl-CoA + coenzyme A → acetyl-CoA + octanoyl-CoA  (peroxisome)
   Genes: POT1 [A0A0L8RH01_SACEU]

16. acyl-CoA oxidase (octanoyl-CoA), EC 1.3.3.6
   octanoyl-CoA + oxygen → hydrogen peroxide + trans-oct-2-enoyl-CoA  (peroxisome)
   Genes: POX1 [A0A0L8RJI5_SACEU]

17. fatty-acid--CoA ligase (octanoate) (reversible), EC 6.2.1.3
   AMP + diphosphate + octanoyl-CoA → ATP + coenzyme A + octanoate  (peroxisome)
   Genes: FAA2 [A0A0L8RKI1_SACEU]

18. fatty-acid--CoA ligase (octanoate), EC 6.2.1.3
   ATP + coenzyme A + octanoate → AMP + diphosphate + octanoyl-CoA  (peroxisome)
   Genes: FAA2 [A0A0L8RKI1_SACEU]

19. acetyl-CoA C-acyltransferase (decanoyl-CoA), EC 2.3.1.16
   3-oxolauroyl-CoA + coenzyme A → acetyl-CoA + decanoyl-CoA  (peroxisome)
   Genes: POT1 [A0A0L8RH01_SACEU]

20. acyl-CoA oxidase (decanoyl-CoA), EC 1.3.3.6
   decanoyl-CoA + oxygen → hydrogen peroxide + trans-dec-2-enoyl-CoA  (peroxisome)
   Genes: POX1 [A0A0L8RJI5_SACEU]

21. fatty-acid--CoA ligase (decanoate) (reversible), EC 6.2.1.3
   AMP + decanoyl-CoA + diphosphate → ATP + coenzyme A + decanoate  (peroxisome)
   Genes: FAA2 [A0A0L8RKI1_SACEU]

22. fatty-acid--CoA ligase (decanoate), EC 6.2.1.3
   ATP + coenzyme A + decanoate → AMP + decanoyl-CoA + diphosphate  (peroxisome)
   Genes: FAA2 [A0A0L8RKI1_SACEU]

23. acyl-CoA oxidase (hexacosanoyl-CoA), EC 1.3.3.6
   hexacosanoyl-CoA + oxygen → hydrogen peroxide + trans-hexacos-2-enoyl-CoA  (peroxisome)
   Genes: POX1 [A0A0L8RJI5_SACEU]

24. mitochondrial alcohol dehydrogenase, EC 1.1.1.1
   acetaldehyde + H+ + NADH → ethanol + NAD  (mitochondrion)
   Genes: ADH4 [A0A0L8RKY0_SACEU] or ADH3 [A0A0L8RMS4_SACEU]

25. aldehyde dehydrogenase (2-methylbutanol, NAD), EC 1.1.1.1
   2-methylbutanal + H+ + NADH → 2-methylbutanol + NAD  (mitochondrion)
   Genes: ADH4 [A0A0L8RKY0_SACEU] or ADH3 [A0A0L8RMS4_SACEU]

26. aldehyde dehydrogenase (2-phenylethanol, NAD), EC 1.1.1.1
   H+ + NADH + phenylacetaldehyde → 2-phenylethanol + NAD  (mitochondrion)
   Genes: ADH4 [A0A0L8RKY0_SACEU] or ADH3 [A0A0L8RMS4_SACEU]

27. aldehyde dehydrogenase (acetylaldehyde, NAD), EC 1.2.1.5
   acetaldehyde + H2O + NAD → acetate + 2 H+ + NADH  (mitochondrion)
   Genes: ALD4 [YOR374W]

28. aldehyde dehydrogenase (acetylaldehyde, NADP), EC 1.2.1.5
   acetaldehyde + H2O + NADP(+) → acetate + 2 H+ + NADPH  (mitochondrion)
   Genes: ALD5 [A0A0L8RKK9_SACEU] or ALD4 [YOR374W]

29. aldehyde dehydrogenase (indole-3-acetaldehyde, NAD), EC 1.2.1.5
   H2O + indol-3-ylacetaldehyde + NAD → 2 H+ + indole-3-acetate + NADH  (mitochondrion)
   Genes: ALD4 [YOR374W]

30. aldehyde dehydrogenase (indole-3-acetaldehyde, NADP), EC 1.2.1.5
   H2O + indol-3-ylacetaldehyde + NADP(+) → 2 H+ + indole-3-acetate + NADPH  (mitochondrion)
   Genes: ALD5 [A0A0L8RKK9_SACEU] or ALD4 [YOR374W]

31. aldehyde dehydrogenase (isoamyl alcohol, NAD), EC 1.1.1.1
   3-methylbutanal + H+ + NADH → isoamylol + NAD  (mitochondrion)
   Genes: ADH4 [A0A0L8RKY0_SACEU] or ADH3 [A0A0L8RMS4_SACEU]

32. aldehyde dehydrogenase (isobutyl alcohol, NAD), EC 1.1.1.1
   H+ + isobutyraldehyde + NADH → isobutanol + NAD  (mitochondrion)
   Genes: ADH4 [A0A0L8RKY0_SACEU] or ADH3 [A0A0L8RMS4_SACEU]

33. aldehyde dehydrogenase (tryptophol, NAD), EC 1.1.1.1
   H+ + indol-3-ylacetaldehyde + NADH → NAD + tryptophol  (mitochondrion)
   Genes: ADH4 [A0A0L8RKY0_SACEU] or ADH3 [A0A0L8RMS4_SACEU]

34. Aminobutyraldehyde dehydrogenase, EC 1.2.1.5
   4-aminobutanal + H2O + NAD → gamma-aminobutyrate + 2 H+ + NADH  (mitochondrion)
   Genes: ALD4 [YOR374W]

35. N-formyltyrosine oxidase, EC 1.14.14.-
   H+ + 2 N-formyl-L-tyrosine + NADPH → N,N'-diformyldityrosine + NADP(+)  (cytoplasm)
   Genes: DIT2 [A0A0L8RP22_SACEU] and DIT1 [A0A0L8RP73_SACEU]

36. aldehyde dehydrogenase (acetaldehyde, NADP), EC 1.2.1.4
   acetaldehyde + H2O + NADP(+) → acetate + 2 H+ + NADPH  (cytoplasm)
   Genes: ALD6 [YPL061W]

37. aldehyde dehydrogenase (indole-3-acetaldehyde, NADP), EC 1.2.1.4
   H2O + indol-3-ylacetaldehyde + NADP(+) → 2 H+ + indole-3-acetate + NADPH  (cytoplasm)
   Genes: ALD6 [YPL061W]

38. phytoceramidase, EC 1.14.14.-
   cerotic acid + phytosphingosine → ceramide-2 (C26)  (endoplasmic reticulum)
   Genes: DIT2 [A0A0L8RP22_SACEU]

39. acetyl-CoA C-acyltransferase (acetyl-CoA), EC 2.3.1.16
   coenzyme A + acetoacetyl-CoA → 2 acetyl-CoA  (peroxisome)
   Genes: POT1 [A0A0L8RH01_SACEU]

40. acetyl-CoA C-acyltransferase (butanoyl-CoA), EC 2.3.1.16
   coenzyme A + 3-oxohexanoyl-CoA → acetyl-CoA + butanoyl-CoA  (peroxisome)
   Genes: POT1 [A0A0L8RH01_SACEU]

41. acyl-CoA oxidase (butanoyl-CoA), EC 1.3.3.6
   oxygen + butanoyl-CoA → hydrogen peroxide + but-2-enoyl-CoA  (peroxisome)
   Genes: POX1 [A0A0L8RJI5_SACEU]

42. acetyl-CoA C-acyltransferase (hexanoyl-CoA), EC 2.3.1.16
   coenzyme A + 3-oxooctanoyl-CoA → acetyl-CoA + hexanoyl-CoA  (peroxisome)
   Genes: POT1 [A0A0L8RH01_SACEU]

43. acyl-CoA oxidase (hexanoyl-CoA), EC 1.3.3.6
   oxygen + hexanoyl-CoA → hydrogen peroxide + trans-hex-2-enoyl-CoA  (peroxisome)
   Genes: POX1 [A0A0L8RJI5_SACEU]

44. acetyl-CoA C-acyltransferase (stearoyl-CoA), EC 2.3.1.16
   coenzyme A + 3-oxoicosanoyl-CoA → acetyl-CoA + stearoyl-CoA  (peroxisome)
   Genes: POT1 [A0A0L8RH01_SACEU]

45. acyl-CoA oxidase (octadecanoyl-CoA), EC 1.3.3.6
   oxygen + stearoyl-CoA → hydrogen peroxide + trans-octadec-2-enoyl-CoA  (peroxisome)
   Genes: POX1 [A0A0L8RJI5_SACEU]

46. fatty-acid--CoA ligase (octadecanoate), peroxisome (reversible), EC 6.2.1.3
   AMP + diphosphate + stearoyl-CoA → ATP + coenzyme A + stearate  (peroxisome)
   Genes: FAA2 [A0A0L8RKI1_SACEU]

47. fatty-acid--CoA ligase (octadecanoate), peroxisome, EC 6.2.1.3
   ATP + coenzyme A + stearate → AMP + diphosphate + stearoyl-CoA  (peroxisome)
   Genes: FAA2 [A0A0L8RKI1_SACEU]

48. acetyl-CoA C-acyltransferase (icosanoyl-CoA), EC 2.3.1.16
   coenzyme A + 3-oxodocosanoyl-CoA → acetyl-CoA + icosanoyl-CoA  (peroxisome)
   Genes: POT1 [A0A0L8RH01_SACEU]

49. acyl-CoA oxidase (icosanoyl-CoA), EC 1.3.3.6
   oxygen + icosanoyl-CoA → hydrogen peroxide + trans-icos-2-enoyl-CoA  (peroxisome)
   Genes: POX1 [A0A0L8RJI5_SACEU]

50. acetyl-CoA C-acyltransferase (docosanoyl-CoA), EC 2.3.1.16
   coenzyme A + 3-oxotetracosanoyl-CoA → acetyl-CoA + docosanoyl-CoA  (peroxisome)
   Genes: POT1 [A0A0L8RH01_SACEU]

51. acyl-CoA oxidase (docosanoyl-CoA), EC 1.3.3.6
   oxygen + docosanoyl-CoA → hydrogen peroxide + trans-docos-2-enoyl-CoA  (peroxisome)
   Genes: POX1 [A0A0L8RJI5_SACEU]

52. acetyl-CoA C-acyltransferase (cis-tetradec-7-enoyl-CoA), EC 2.3.1.16
   coenzyme A + 3-oxo-cis-hexadec-9-enoyl-CoA → acetyl-CoA + cis-tetradec-7-enoyl-CoA  (peroxisome)
   Genes: POT1 [A0A0L8RH01_SACEU]

53. acyl-CoA oxidase (cis-tetradec-7-enoyl-CoA), EC 1.3.3.6
   oxygen + cis-tetradec-7-enoyl-CoA → hydrogen peroxide + trans-2,cis-7-tetradecadienoyl-CoA  (peroxisome)
   Genes: POX1 [A0A0L8RJI5_SACEU]

54. acetyl-CoA C-acyltransferase (cis-dodec-5-enoyl-CoA), EC 2.3.1.16
   coenzyme A + 3-oxo-cis-tetradec-7-enoyl-CoA → acetyl-CoA + cis-dodec-5-enoyl-CoA  (peroxisome)
   Genes: POT1 [A0A0L8RH01_SACEU]

55. acyl-CoA oxidase (cis-dodec-5-enoyl-CoA), EC 1.3.3.6
   oxygen + cis-dodec-5-enoyl-CoA → hydrogen peroxide + trans-2,cis-5-dodecadienoyl-CoA  (peroxisome)
   Genes: POX1 [A0A0L8RJI5_SACEU]

56. delta3,delta2-enoyl-CoA isomerase (trans-2,cis-5-dodecadienoyl-CoA), EC 5.3.3.8
   trans-2,cis-5-dodecadienoyl-CoA → trans-3,cis-5-dodecadienoyl-CoA  (peroxisome)
   Genes: ECI1 [A0A0L8REU7_SACEU]

57. acetyl-CoA C-acyltransferase (cis-dec-3-enoyl-CoA), EC 2.3.1.16
   coenzyme A + 3-oxo-cis-dodec-5-enoyl-CoA → acetyl-CoA + cis-dec-3-enoyl-CoA  (peroxisome)
   Genes: POT1 [A0A0L8RH01_SACEU]

58. delta3,delta2-enoyl-CoA isomerase (cis-dec-3-enoyl-CoA), EC 5.3.3.8
   cis-dec-3-enoyl-CoA → trans-dec-2-enoyl-CoA  (peroxisome)
   Genes: ECI1 [A0A0L8REU7_SACEU]

59. acetyl-CoA C-acyltransferase (cis-hexadec-7-enoyl-CoA), EC 2.3.1.16
   coenzyme A + 3-oxo-cis-octadec-9-enoyl-CoA → acetyl-CoA + cis-hexadec-7-enoyl-CoA  (peroxisome)
   Genes: POT1 [A0A0L8RH01_SACEU]

60. acyl-CoA oxidase (cis-hexadec-7-enoyl-CoA), EC 1.3.3.6
   oxygen + cis-hexadec-7-enoyl-CoA → hydrogen peroxide + trans-2,cis-7-hexadecadienoyl-CoA  (peroxisome)
   Genes: POX1 [A0A0L8RJI5_SACEU]

61. acetyl-CoA C-acyltransferase (cis-tetradec-5-enoyl-CoA), EC 2.3.1.16
   coenzyme A + 3-oxo-cis-hexadec-7-enoyl-CoA → acetyl-CoA + cis-tetradec-5-enoyl-CoA  (peroxisome)
   Genes: POT1 [A0A0L8RH01_SACEU]

62. acyl-CoA oxidase (cis-tetradec-5-enoyl-CoA), EC 1.3.3.6
   oxygen + cis-tetradec-5-enoyl-CoA → hydrogen peroxide + trans-2,cis-5-tetradecadienoyl-CoA  (peroxisome)
   Genes: POX1 [A0A0L8RJI5_SACEU]

63. delta3,delta2-enoyl-CoA isomerase (trans-2,cis-5-tetradecadienoyl-CoA), EC 5.3.3.8
   trans-2,cis-5-tetradecadienoyl-CoA → trans-3,cis-5-tetradecadienoyl-CoA  (peroxisome)
   Genes: ECI1 [A0A0L8REU7_SACEU]

64. acetyl-CoA C-acyltransferase (cis-dodec-3-enoyl-CoA), EC 2.3.1.16
   coenzyme A + 3-oxo-cis-tetradec-5-enoyl-CoA → acetyl-CoA + cis-dodec-3-enoyl-CoA  (peroxisome)
   Genes: POT1 [A0A0L8RH01_SACEU]

65. delta3,delta2-enoyl-CoA isomerase (cis-dodec-3-enoyl-CoA), EC 5.3.3.8
   cis-dodec-3-enoyl-CoA → trans-dodec-2-enoyl-CoA  (peroxisome)
   Genes: ECI1 [A0A0L8REU7_SACEU]

66. delta3,delta2-enoyl-CoA isomerase (trans-dodec-3-enoyl-CoA), EC 5.3.3.8
   trans-dodec-3-enoyl-CoA → trans-dodec-2-enoyl-CoA  (peroxisome)
   Genes: ECI1 [A0A0L8REU7_SACEU]

67. delta3,delta2-enoyl-CoA isomerase (trans-tetradec-3-enoyl-CoA), EC 5.3.3.8
   trans-tetradec-3-enoyl-CoA → trans-tetradec-2-enoyl-CoA  (peroxisome)
   Genes: ECI1 [A0A0L8REU7_SACEU]

68. aldehyde dehydrogenase (2-methylbutanol, NAD) (No1)
   2-methylbutanal + H+ + NADH + 8.0515e-06 prot_A0A0L8RL32 → 2-methylbutanol + NAD  (cytoplasm)
   Genes: SFA1 [A0A0L8RL32_SACEU]

69. aldehyde dehydrogenase (2-phenylethanol, NAD) (No1)
   H+ + NADH + phenylacetaldehyde + 8.0515e-06 prot_A0A0L8RL32 → 2-phenylethanol + NAD  (cytoplasm)
   Genes: SFA1 [A0A0L8RL32_SACEU]

70. aldehyde dehydrogenase (isoamyl alcohol, NAD) (No1)
   3-methylbutanal + H+ + NADH + 8.0515e-06 prot_A0A0L8RL32 → isoamylol + NAD  (cytoplasm)
   Genes: SFA1 [A0A0L8RL32_SACEU]

71. aldehyde dehydrogenase (isobutyl alcohol, NAD) (No1)
   H+ + isobutyraldehyde + NADH + 8.0515e-06 prot_A0A0L8RL32 → isobutanol + NAD  (cytoplasm)
   Genes: SFA1 [A0A0L8RL32_SACEU]

72. aldehyde dehydrogenase (tryptophol, NAD) (No1)
   H+ + indol-3-ylacetaldehyde + NADH + 8.0515e-06 prot_A0A0L8RL32 → NAD + tryptophol  (cytoplasm)
   Genes: SFA1 [A0A0L8RL32_SACEU]

73. formaldehyde dehydrogenase (No1)
   formaldehyde + glutathione + NAD + 3.1458e-06 prot_A0A0L8RL32 → H+ + NADH + S-formylglutathione  (cytoplasm)
   Genes: SFA1 [A0A0L8RL32_SACEU]

74. acetyl-CoA C-acetyltransferase, EC 2.3.1.9
   2 acetyl-CoA → acetoacetyl-CoA + coenzyme A  (cytoplasm)
   Genes: ERG10 [A0A0L8RA19_SACEU]

75. acetyl-CoA C-acetyltransferase (reversible), EC 2.3.1.9
   acetoacetyl-CoA + coenzyme A → 2 acetyl-CoA  (cytoplasm)
   Genes: ERG10 [A0A0L8RA19_SACEU]

76. acetyl-CoA C-acetyltransferase, EC 2.3.1.9
   2 acetyl-CoA → acetoacetyl-CoA + coenzyme A  (mitochondrion)
   Genes: ERG10 [A0A0L8RA19_SACEU]

77. acetyl-CoA C-acetyltransferase (reversible), EC 2.3.1.9
   acetoacetyl-CoA + coenzyme A → 2 acetyl-CoA  (mitochondrion)
   Genes: ERG10 [A0A0L8RA19_SACEU]

78. alcohol dehydrogenase (ethanol to acetaldehyde), EC 1.1.1.1
   ethanol + NAD → acetaldehyde + H+ + NADH  (cytoplasm)
   Genes: ADH2 [YMR303C]

79. alcohol dehydrogenase, (acetaldehyde to ethanol), EC 1.1.1.1
   acetaldehyde + H+ + NADH → ethanol + NAD  (cytoplasm)
   Genes: ADH5 [YBR145W] or ADH1 [YOL086C]

80. fatty-acid--CoA ligase (dodecanoate), ER membrane, EC 6.2.1.3
   coenzyme A + ATP + laurate → lauroyl-CoA + AMP + diphosphate  (endoplasmic reticulum membrane)
   Genes: FAA1 [A0A0L8REC8_SACEU]

81. fatty-acid--CoA ligase (dodecanoate), ER membrane (reversible), EC 6.2.1.3
   lauroyl-CoA + AMP + diphosphate → coenzyme A + ATP + laurate  (endoplasmic reticulum membrane)
   Genes: FAA1 [A0A0L8REC8_SACEU]

82. fatty-acid--CoA ligase (tetradecanoate), ER membrane, EC 6.2.1.3
   coenzyme A + ATP + myristate → myristoyl-CoA + AMP + diphosphate  (endoplasmic reticulum membrane)
   Genes: FAA4 [YMR246W] or FAA1 [A0A0L8REC8_SACEU]

83. fatty-acid--CoA ligase (tetradecanoate), ER membrane (reversible), EC 6.2.1.3
   myristoyl-CoA + AMP + diphosphate → coenzyme A + ATP + myristate  (endoplasmic reticulum membrane)
   Genes: FAA4 [YMR246W] or FAA1 [A0A0L8REC8_SACEU]

84. fatty-acid--CoA ligase (hexadecanoate), ER membrane, EC 6.2.1.3
   coenzyme A + ATP + palmitate → palmitoyl-CoA + AMP + diphosphate  (endoplasmic reticulum membrane)
   Genes: FAA4 [YMR246W] or FAA1 [A0A0L8REC8_SACEU]

85. fatty-acid--CoA ligase (hexadecanoate), ER membrane (reversible), EC 6.2.1.3
   palmitoyl-CoA + AMP + diphosphate → coenzyme A + ATP + palmitate  (endoplasmic reticulum membrane)
   Genes: FAA4 [YMR246W] or FAA1 [A0A0L8REC8_SACEU]

86. fatty-acid--CoA ligase (hexadecenoate), ER membrane, EC 6.2.1.3
   coenzyme A + ATP + palmitoleate → palmitoleoyl-CoA(4-) + AMP + diphosphate  (endoplasmic reticulum membrane)
   Genes: FAA4 [YMR246W] or FAA1 [A0A0L8REC8_SACEU]

87. fatty-acid--CoA ligase (hexadecenoate), ER membrane (reversible), EC 6.2.1.3
   palmitoleoyl-CoA(4-) + AMP + diphosphate → coenzyme A + ATP + palmitoleate  (endoplasmic reticulum membrane)
   Genes: FAA4 [YMR246W] or FAA1 [A0A0L8REC8_SACEU]

88. fatty-acid--CoA ligase (octadecanoate), ER membrane, EC 6.2.1.3
   coenzyme A + ATP + stearate → stearoyl-CoA + AMP + diphosphate  (endoplasmic reticulum membrane)
   Genes: FAA4 [YMR246W] or FAA1 [A0A0L8REC8_SACEU]

89. fatty-acid--CoA ligase (octadecanoate), ER membrane (reversible), EC 6.2.1.3
   stearoyl-CoA + AMP + diphosphate → coenzyme A + ATP + stearate  (endoplasmic reticulum membrane)
   Genes: FAA4 [YMR246W] or FAA1 [A0A0L8REC8_SACEU]

90. fatty-acid--CoA ligase (octadecenoate), ER membrane, EC 6.2.1.3
   coenzyme A + ATP + oleate → oleoyl-CoA + AMP + diphosphate  (endoplasmic reticulum membrane)
   Genes: FAA4 [YMR246W] or FAA1 [A0A0L8REC8_SACEU]

91. fatty-acid--CoA ligase (octadecenoate), ER membrane (reversible), EC 6.2.1.3
   oleoyl-CoA + AMP + diphosphate → coenzyme A + ATP + oleate  (endoplasmic reticulum membrane)
   Genes: FAA4 [YMR246W] or FAA1 [A0A0L8REC8_SACEU]

92. fatty-acid--CoA ligase (dodecanoate), lipid particle, EC 6.2.1.3
   coenzyme A + ATP + laurate → diphosphate + AMP + lauroyl-CoA  (lipid particle)
   Genes: FAA1 [A0A0L8REC8_SACEU]

93. fatty-acid--CoA ligase (dodecanoate), lipid particle (reversible), EC 6.2.1.3
   diphosphate + AMP + lauroyl-CoA → coenzyme A + ATP + laurate  (lipid particle)
   Genes: FAA1 [A0A0L8REC8_SACEU]

94. fatty-acid--CoA ligase (tetradecanoate), lipid particle, EC 6.2.1.3
   coenzyme A + ATP + myristate → diphosphate + AMP + myristoyl-CoA  (lipid particle)
   Genes: FAA4 [YMR246W] or FAA1 [A0A0L8REC8_SACEU]

95. fatty-acid--CoA ligase (tetradecanoate), lipid particle (reversible), EC 6.2.1.3
   diphosphate + AMP + myristoyl-CoA → coenzyme A + ATP + myristate  (lipid particle)
   Genes: FAA4 [YMR246W] or FAA1 [A0A0L8REC8_SACEU]

96. fatty-acid--CoA ligase (hexadecanoate), lipid particle, EC 6.2.1.3
   coenzyme A + ATP + palmitate → diphosphate + AMP + palmitoyl-CoA  (lipid particle)
   Genes: FAA4 [YMR246W] or FAA1 [A0A0L8REC8_SACEU]

97. fatty-acid--CoA ligase (hexadecanoate), lipid particle (reversible), EC 6.2.1.3
   diphosphate + AMP + palmitoyl-CoA → coenzyme A + ATP + palmitate  (lipid particle)
   Genes: FAA4 [YMR246W] or FAA1 [A0A0L8REC8_SACEU]

98. fatty-acid--CoA ligase (hexadecenoate), lipid particle, EC 6.2.1.3
   coenzyme A + ATP + palmitoleate → diphosphate + AMP + palmitoleoyl-CoA(4-)  (lipid particle)
   Genes: FAA4 [YMR246W] or FAA1 [A0A0L8REC8_SACEU]

99. fatty-acid--CoA ligase (hexadecenoate), lipid particle (reversible), EC 6.2.1.3
   diphosphate + AMP + palmitoleoyl-CoA(4-) → coenzyme A + ATP + palmitoleate  (lipid particle)
   Genes: FAA4 [YMR246W] or FAA1 [A0A0L8REC8_SACEU]

100. fatty-acid--CoA ligase (octadecanoate), lipid particle, EC 6.2.1.3
   coenzyme A + ATP + stearate → diphosphate + AMP + stearoyl-CoA  (lipid particle)
   Genes: FAA4 [YMR246W] or FAA1 [A0A0L8REC8_SACEU]

101. fatty-acid--CoA ligase (octadecanoate), lipid particle (reversible), EC 6.2.1.3
   diphosphate + AMP + stearoyl-CoA → coenzyme A + ATP + stearate  (lipid particle)
   Genes: FAA4 [YMR246W] or FAA1 [A0A0L8REC8_SACEU]

102. fatty-acid--CoA ligase (octadecenoate), lipid particle, EC 6.2.1.3
   coenzyme A + ATP + oleate → diphosphate + AMP + oleoyl-CoA  (lipid particle)
   Genes: FAA4 [YMR246W] or FAA1 [A0A0L8REC8_SACEU]

103. fatty-acid--CoA ligase (octadecenoate), lipid particle (reversible), EC 6.2.1.3
   diphosphate + AMP + oleoyl-CoA → coenzyme A + ATP + oleate  (lipid particle)
   Genes: FAA4 [YMR246W] or FAA1 [A0A0L8REC8_SACEU]

104. fatty-acid--CoA ligase (hexadecenoate), peroxisome, EC 6.2.1.3
   ATP + coenzyme A + palmitoleate → AMP + diphosphate + palmitoleoyl-CoA(4-)  (peroxisome)
   Genes: FAA2 [A0A0L8RKI1_SACEU]

105. acyl-CoA oxidase (palmitoleoyl-CoA), EC 1.3.3.6
   oxygen + palmitoleoyl-CoA(4-) → hydrogen peroxide + trans-2,cis-9-hexadecadienoyl-CoA  (peroxisome)
   Genes: POX1 [A0A0L8RJI5_SACEU]

106. fatty-acid--CoA ligase (hexadecenoate), peroxisome (reversible), EC 6.2.1.3
   AMP + diphosphate + palmitoleoyl-CoA(4-) → ATP + coenzyme A + palmitoleate  (peroxisome)
   Genes: FAA2 [A0A0L8RKI1_SACEU]

107. fatty-acid--CoA ligase (octadecenoate), peroxisome, EC 6.2.1.3
   ATP + coenzyme A + oleate → AMP + diphosphate + oleoyl-CoA  (peroxisome)
   Genes: FAA2 [A0A0L8RKI1_SACEU]

108. acyl-CoA oxidase (oleoyl-CoA), EC 1.3.3.6
   oleoyl-CoA + oxygen → hydrogen peroxide + trans-2,cis-9-octadecadienoyl-CoA  (peroxisome)
   Genes: POX1 [A0A0L8RJI5_SACEU]

109. fatty-acid--CoA ligase (octadecenoate), peroxisome (reversible), EC 6.2.1.3
   AMP + diphosphate + oleoyl-CoA → ATP + coenzyme A + oleate  (peroxisome)
   Genes: FAA2 [A0A0L8RKI1_SACEU]

110. fatty-acid--CoA ligase (arachidate), cell envelope, EC 6.2.1.3
   ATP + coenzyme A + arachidate → AMP + diphosphate + icosanoyl-CoA  (cell envelope)
   Genes: FAA3 [YIL009W]

111. fatty-acid--CoA ligase (arachidate), cell envelope (reversible), EC 6.2.1.3
   AMP + diphosphate + icosanoyl-CoA → ATP + coenzyme A + arachidate  (cell envelope)
   Genes: FAA3 [YIL009W]

112. fatty-acid--CoA ligase (behenate), cell envelope, EC 6.2.1.3
   ATP + coenzyme A + behenate → AMP + diphosphate + docosanoyl-CoA  (cell envelope)
   Genes: FAA3 [YIL009W]

113. fatty-acid--CoA ligase (behenate), cell envelope (reversible), EC 6.2.1.3
   AMP + diphosphate + docosanoyl-CoA → ATP + coenzyme A + behenate  (cell envelope)
   Genes: FAA3 [YIL009W]

114. fatty-acid--CoA ligase (lignoceric acid), cell envelope, EC 6.2.1.3
   ATP + coenzyme A + lignoceric acid → AMP + diphosphate + tetracosanoyl-CoA  (cell envelope)
   Genes: FAA3 [YIL009W]

115. fatty-acid--CoA ligase (lignoceric acid), cell envelope (reversible), EC 6.2.1.3
   AMP + diphosphate + tetracosanoyl-CoA → ATP + coenzyme A + lignoceric acid  (cell envelope)
   Genes: FAA3 [YIL009W]

116. fatty-acid--CoA ligase (cerotic acid), cell envelope, EC 6.2.1.3
   ATP + coenzyme A + cerotic acid → AMP + diphosphate + hexacosanoyl-CoA  (cell envelope)
   Genes: FAA3 [YIL009W]

117. fatty-acid--CoA ligase (cerotic acid), cell envelope (reversible), EC 6.2.1.3
   AMP + diphosphate + hexacosanoyl-CoA → ATP + coenzyme A + cerotic acid  (cell envelope)
   Genes: FAA3 [YIL009W]

Subsystem: Fatty acid degradation